# Citrate cycle (TCA cycle) - Clarias gariepinus (North African catfish)
KEGG pathway cgar00020
Organism: Clarias gariepinus (North African catfish) (Eukaryotes > Animals > Fishes > Siluriformes)
Projected from a reference pathway through KEGG orthologs, so not all of it need apply to this organism.
Class: Metabolism > Carbohydrate metabolism

## Citrate cycle, second carbon oxidation, 2-oxoglutarate => oxaloacetate (module M00011, complete in this genome)
1) 2-Oxoglutarate + Enzyme N6-(lipoyl)lysine => [Dihydrolipoyllysine-residue succinyltransferase] S-succinyldihydrolipoyllysine. 2-Oxoglutarate + Thiamin diphosphate <=> 3-Carboxy-1-hydroxypropyl-ThPP + CO2 (R00621, EC 1.2.4.2). Catalysed by 2-oxoglutarate dehydrogenase E1 component: ogdhb (128505749), ogdhl (128529457), ogdha (128530827). Then: 3-Carboxy-1-hydroxypropyl-ThPP + Enzyme N6-(lipoyl)lysine <=> [Dihydrolipoyllysine-residue succinyltransferase] S-succinyldihydrolipoyllysine + Thiamin diphosphate (R03316, EC 1.2.4.2). Catalysed by 2-oxoglutarate dehydrogenase E1 component: ogdhb, ogdhl, ogdha. Alternatively: 2-Oxoglutarate + Enzyme N6-(lipoyl)lysine <=> [Dihydrolipoyllysine-residue succinyltransferase] S-succinyldihydrolipoyllysine + CO2 (R01700, EC 1.2.4.2). Catalysed by 2-oxoglutarate dehydrogenase E1 component: ogdhb, ogdhl, ogdha.
2) [Dihydrolipoyllysine-residue succinyltransferase] S-succinyldihydrolipoyllysine <=> Succinyl-CoA + Enzyme N6-(dihydrolipoyl)lysine. Succinyl-CoA + Enzyme N6-(dihydrolipoyl)lysine <=> CoA + [Dihydrolipoyllysine-residue succinyltransferase] S-succinyldihydrolipoyllysine (R02570, EC 2.3.1.61). Catalysed by 2-oxoglutarate dehydrogenase E2 component (dihydrolipoamide succinyltransferase): dlst (128536020).
3) Enzyme N6-(dihydrolipoyl)lysine <=> Enzyme N6-(lipoyl)lysine. Enzyme N6-(dihydrolipoyl)lysine + NAD+ <=> Enzyme N6-(lipoyl)lysine + NADH + H+ (R07618, EC 1.8.1.4). Catalysed by dihydrolipoyl dehydrogenase: dldh (128518046).
4) Succinyl-CoA <=> Succinate. GTP + Succinate + CoA <=> GDP + Orthophosphate + Succinyl-CoA (R00432, EC 6.2.1.4). Catalysed by succinyl-CoA synthetase alpha subunit: suclg1 (128508872); succinyl-CoA synthetase beta subunit: suclg2 (128511391), sucla2 (128526987). Alternatively: ITP + Succinate + CoA <=> IDP + Orthophosphate + Succinyl-CoA (R00727, EC 6.2.1.4). Catalysed by succinyl-CoA synthetase alpha subunit: suclg1; succinyl-CoA synthetase beta subunit: suclg2, sucla2.
5) Succinate <=> Fumarate. Quinone + Succinate <=> Hydroquinone + Fumarate (R02164, EC 1.3.5.1). Catalysed by succinate dehydrogenase (ubiquinone) flavoprotein subunit: sdha (128516119); succinate dehydrogenase (ubiquinone) iron-sulfur subunit: sdhb (128511168); succinate dehydrogenase (ubiquinone) cytochrome b560 subunit: sdhc (128513326); succinate dehydrogenase (ubiquinone) membrane anchor subunit: sdhdb (128533093).
6) Fumarate <=> (S)-Malate. (S)-Malate <=> Fumarate + H2O (R01082, EC 4.2.1.2). Catalysed by fumarate hydratase, class II: fh (128541572).
7) (S)-Malate <=> Oxaloacetate. (S)-Malate + NAD+ <=> Oxaloacetate + NADH + H+ (R00342, EC 1.1.1.37). Catalysed by malate dehydrogenase: mdh1aa (128507075), mdh1ab (128536155); malate dehydrogenase: mdh2 (128505511).

## Citrate cycle, first carbon oxidation, oxaloacetate => 2-oxoglutarate (module M00010, complete in this genome)
1) Oxaloacetate + Acetyl-CoA <=> Citrate. Citrate + CoA <=> Acetyl-CoA + H2O + Oxaloacetate (R00351, EC 2.3.3.1). Catalysed by citrate synthase: cs (128510394).
2) Citrate <=> Isocitrate. Reaction R01325 then R01900 or R01324. No gene is listed for this step.
3) Isocitrate => 2-Oxoglutarate. Isocitrate + NADP+ <=> Oxalosuccinate + NADPH + H+ (R01899, EC 1.1.1.42). Catalysed by isocitrate dehydrogenase: idh1 (128524650), idh2 (128528355). Then: Oxalosuccinate <=> 2-Oxoglutarate + CO2 (R00268, EC 1.1.1.42). Catalysed by isocitrate dehydrogenase: idh1, idh2. Alternatively: Isocitrate + NADP+ <=> 2-Oxoglutarate + CO2 + NADPH + H+ (R00267, EC 1.1.1.42). Catalysed by isocitrate dehydrogenase: idh1, idh2. Alternatively: Isocitrate + NAD+ <=> 2-Oxoglutarate + CO2 + NADH + H+ (R00709, EC 1.1.1.41). Catalysed by isocitrate dehydrogenase (NAD+): idh3b (128507608), 128509896, idh3g (128509916), idh3a (128545230).

## Pyruvate oxidation, pyruvate => acetyl-CoA (module M00307, complete in this genome)
1) Pyruvate + Thiamin diphosphate => 2-(alpha-Hydroxyethyl)thiamine diphosphate. Pyruvate + Thiamin diphosphate <=> 2-(alpha-Hydroxyethyl)thiamine diphosphate + CO2 (R00014, EC 1.2.4.1). Catalysed by pyruvate dehydrogenase E1 component subunit alpha: pdha1a (128512150), pdha1b (128513787); pyruvate dehydrogenase E1 component subunit beta: pdhb (128511697).
2) 2-(alpha-Hydroxyethyl)thiamine diphosphate + Enzyme N6-(lipoyl)lysine <=> [Dihydrolipoyllysine-residue acetyltransferase] S-acetyldihydrolipoyllysine + Thiamin diphosphate (R03270, EC 1.2.4.1). Catalysed by pyruvate dehydrogenase E1 component subunit alpha: pdha1a, pdha1b; pyruvate dehydrogenase E1 component subunit beta: pdhb.
3) [Dihydrolipoyllysine-residue acetyltransferase] S-acetyldihydrolipoyllysine <=> Acetyl-CoA + Enzyme N6-(dihydrolipoyl)lysine. Acetyl-CoA + Enzyme N6-(dihydrolipoyl)lysine <=> CoA + [Dihydrolipoyllysine-residue acetyltransferase] S-acetyldihydrolipoyllysine (R02569, EC 2.3.1.12). Catalysed by pyruvate dehydrogenase E2 component (dihydrolipoyllysine-residue acetyltransferase): dlat (128507915).
  Alternative to steps 1-3: Pyruvate => Acetyl-CoA. Pyruvate + CoA + NAD+ <=> Acetyl-CoA + CO2 + NADH + H+ (R00209, EC 1.2.1.104). Catalysed by pyruvate dehydrogenase E1 component subunit alpha: pdha1a, pdha1b; pyruvate dehydrogenase E1 component subunit beta: pdhb; dihydrolipoyl dehydrogenase: dldh; pyruvate dehydrogenase E2 component (dihydrolipoyllysine-residue acetyltransferase): dlat.
4) Enzyme N6-(dihydrolipoyl)lysine <=> Enzyme N6-(lipoyl)lysine. Reaction R07618 (dldh), as in step 3 of module M00011.

## Further reactions
  Acetyl-CoA + Oxaloacetate <=> Citrate. ATP + Citrate + CoA <=> ADP + Orthophosphate + Acetyl-CoA + Oxaloacetate (R00352, EC 2.3.3.8). Catalysed by ATP citrate (pro-S)-lyase: 128541104, aclya (128544513).
  Oxaloacetate => Phosphoenolpyruvate. GTP + Oxaloacetate <=> GDP + Phosphoenolpyruvate + CO2 (R00431, EC 4.1.1.32). Catalysed by phosphoenolpyruvate carboxykinase (GTP): pck2 (128519816).
  Oxaloacetate => Phosphoenolpyruvate. ITP + Oxaloacetate <=> IDP + Phosphoenolpyruvate + CO2 (R00726, EC 4.1.1.32). Catalysed by phosphoenolpyruvate carboxykinase (GTP): pck2.
  Pyruvate => Oxaloacetate. ATP + Pyruvate + HCO3- <=> ADP + Orthophosphate + Oxaloacetate (R00344, EC 6.4.1.1). Catalysed by pyruvate carboxylase: pcxa (128507348), pcxb (128523137).

## Modules complete in this genome
  Citrate cycle, first carbon oxidation, oxaloacetate => 2-oxoglutarate (M00010)
  Citrate cycle, second carbon oxidation, 2-oxoglutarate => oxaloacetate (M00011)
  Gluconeogenesis, oxaloacetate => fructose-6P (M00003)
  Pyruvate oxidation, pyruvate => acetyl-CoA (M00307)
